Aromatic amino acid biosynthesis in Shimwellia blattae DSM 4481 NBRC 105725

Genome GCF_000262305.1 (Gammaproteobacteria); 17 of 23 orthologous groups present.

- AroG1, 3-deoxy-D-arabino-heptulosonate 7-phosphate (DAHP) synthase (COG0722; EC 2.5.1.54): EBL_RS04605 (WP_002445491.1, 356 aa), EBL_RS07715 (WP_002440169.1, 348 aa), EBL_RS12780 (WP_002439330.1, 350 aa)
  D-erythrose 4-phosphate + phosphoenolpyruvate + H2O = 7-phospho-2-dehydro-3-deoxy-D-arabino-heptonate + phosphate
- AroB, 3-dehydroquinate synthetase (COG0337; EC 4.2.3.4): EBL_RS01160 (WP_002444809.1, 362 aa)
  7-phospho-2-dehydro-3-deoxy-D-arabino-heptonate = 3-dehydroquinate + phosphate
- AroQ, 3-dehydroquinate dehydratase (COG0757; EC 4.2.1.10): EBL_RS01635 (WP_002442114.1, 150 aa)
  3-dehydroquinate = 3-dehydroshikimate + H2O
- AroE, Shikimate 5-dehydrogenase (COG0169; EC 1.1.1.25): EBL_RS01540 (WP_002445340.1, 272 aa)
  shikimate + NADP(+) = 3-dehydroshikimate + NADPH + H(+)
- AroK, Shikimate kinase (COG0703; EC 2.7.1.71): EBL_RS01155 (WP_002444807.1, 173 aa), EBL_RS14210 (WP_002443045.1, 174 aa)
  shikimate + ATP = 3-phosphoshikimate + ADP + H(+)
- AroA, 5-enolpyruvylshikimate-3-phosphate synthase (COG0128; EC 2.5.1.19): EBL_RS12135 (WP_002439548.1, 428 aa)
  3-phosphoshikimate + phosphoenolpyruvate = 5-O-(1-carboxyvinyl)-3-phosphoshikimate + phosphate
- AroC, Chorismate synthase (COG0082; EC 4.2.3.5): EBL_RS05835 (WP_002439684.1, 361 aa)
  5-O-(1-carboxyvinyl)-3-phosphoshikimate = chorismate + phosphate
- PheA, Chorismate mutase (COG1605; EC 5.4.99.5): EBL_RS04610 (WP_002445488.1, 373 aa), EBL_RS04615 (WP_002445486.1, 387 aa)
  chorismate = prephenate
- PheA2, Prephenate dehydratase (COG0077; EC 4.2.1.51): EBL_RS04615 (WP_002445486.1, 387 aa)
  prephenate + H(+) = 3-phenylpyruvate + CO2 + H2O
- TyrA, Prephenate dehydrogenase (COG0287; EC 1.3.1.12): EBL_RS04610 (WP_002445488.1, 373 aa)
  prephenate + NAD(+) = 3-(4-hydroxyphenyl)pyruvate + CO2 + NADH
- TrpE, Anthranilate/para-aminobenzoate synthases component I (COG0147): EBL_RS07765 (WP_002443079.1, 520 aa), EBL_RS08540 (WP_002443965.1, 452 aa)
- PabA, Anthranilate/para-aminobenzoate synthase component II (glutamine amidotransferase) (COG0512): EBL_RS01225 (WP_002444840.1, 187 aa), EBL_RS07760 (WP_002443076.1, 531 aa)
- TrpD, Anthranilate phosphoribosyltransferase glycosyltransferase domain (COG0547; EC 2.4.2.18): EBL_RS07760 (WP_002443076.1, 531 aa), EBL_RS12590 (WP_002439394.1, 323 aa)
  N-(5-phospho-beta-D-ribosyl)anthranilate + diphosphate = 5-phospho-alpha-D-ribose 1-diphosphate + anthranilate
- TrpF, Phosphoribosylanthranilate isomerase (COG0135; EC 5.3.1.24): EBL_RS07755 (WP_002443075.1, 453 aa)
  N-(5-phospho-beta-D-ribosyl)anthranilate = 1-(2-carboxyphenylamino)-1-deoxy-D-ribulose 5-phosphate
- TrpC, Indole-3-glycerol phosphate synthase (COG0134; EC 4.1.1.48): EBL_RS07755 (WP_002443075.1, 453 aa)
  1-(2-carboxyphenylamino)-1-deoxy-D-ribulose 5-phosphate + H(+) = (1S,2R)-1-C-(indol-3-yl)glycerol 3-phosphate + CO2 + H2O
- TrpA, Tryptophan synthase alpha chain (COG0159; EC 4.2.1.20): EBL_RS07745 (WP_002443071.1, 270 aa)
  (1S,2R)-1-C-(indol-3-yl)glycerol 3-phosphate + L-serine = D-glyceraldehyde 3-phosphate + L-tryptophan + H2O
- TrpB, Tryptophan synthase beta chain (COG0133; EC 4.2.1.20): EBL_RS07750 (WP_002443073.1, 397 aa)
  (1S,2R)-1-C-(indol-3-yl)glycerol 3-phosphate + L-serine = D-glyceraldehyde 3-phosphate + L-tryptophan + H2O
Not found in this genome: AroGA (COG2876), AroG2 (COG3200), AroD (COG0710), AroK2 (COG1685), AroH (COG4401), TrpB2 (COG1350)
